MapMan bin: RNA biosynthesis > RNA polymerase II-dependent transcription > RNA polymerase-II phosphorylation/dephosphorylation > CTDK-I protein kinase complex > T-class cyclin regulatory component
Species: Digitaria exilis
Database: MapMan bin assignment (PLAZA 5.0)
Identifier: 15.3.2.1.2
Parent bin: RNA biosynthesis > RNA polymerase II-dependent transcription > RNA polymerase-II phosphorylation/dephosphorylation > CTDK-I protein kinase complex

Genes assigned to this bin (2):
- Dexi4A01G0008320
- Dexi4B01G0008680
